# beta-Alanine metabolism - Mycobacteroides chelonae
KEGG pathway mche00410
Organism: Mycobacteroides chelonae (Prokaryotes > Bacteria > Actinomycetota > Mycobacteroides)
The steps and any description are KEGG's general ones. This genome's genes are matched to them by orthology.
Only part of this genome's gene assignments is listed here.
Class: Metabolism > Metabolism of other amino acids

Reactions:
Propanoyl-CoA <=> Propenoyl-CoA. Propanoyl-CoA + Oxygen <=> Propenoyl-CoA + Hydrogen peroxide (R12356, EC 1.3.3.6). Catalysed by acyl-CoA oxidase: BB28_18350.
Propenoyl-CoA <=> 3-Hydroxypropionyl-CoA. 3-Hydroxypropionyl-CoA <=> Propenoyl-CoA + H2O (R03045, EC 4.2.1.17). Catalysed by enoyl-CoA hydratase: BB28_13665; 3-hydroxyacyl-CoA dehydrogenase / enoyl-CoA hydratase / 3-hydroxybutyryl-CoA epimerase: BB28_03965.
3-Oxopropanoate => Acetyl-CoA. 3-Oxopropanoate + CoA + NAD+ <=> Acetyl-CoA + CO2 + NADH + H+ (R00705, EC 1.2.1.18, 1.2.1.27). Catalysed by malonate-semialdehyde dehydrogenase (acetylating) / methylmalonate-semialdehyde dehydrogenase: BB28_05905.
3-Oxopropanoate => Acetyl-CoA. 3-Oxopropanoate + CoA + NADP+ <=> Acetyl-CoA + CO2 + NADPH + H+ (R00706, EC 1.2.1.18). Catalysed by malonate-semialdehyde dehydrogenase (acetylating) / methylmalonate-semialdehyde dehydrogenase: BB28_05905.
beta-Alanine <=> 3-Oxopropanoate. beta-Alanine + 2-Oxoglutarate <=> 3-Oxopropanoate + L-Glutamate (R00908, EC 2.6.1.19, 2.6.1.55). Catalysed by 4-aminobutyrate aminotransferase: BB28_08265; 4-aminobutyrate aminotransferase / (S)-3-amino-2-methylpropionate transaminase / 5-aminovalerate transaminase: BB28_21670; taurine---2-oxoglutarate transaminase: BB28_09250.
beta-Alanine => Pantothenate. ATP + (R)-Pantoate + beta-Alanine <=> AMP + Diphosphate + Pantothenate (R02473, EC 6.3.2.1). Catalysed by pantoate--beta-alanine ligase: BB28_02550.
L-Aspartate => beta-Alanine. L-Aspartate <=> beta-Alanine + CO2 (R00489, EC 4.1.1.11, 4.1.1.15). Catalysed by aspartate 1-decarboxylase: BB28_02555; glutamate decarboxylase: BB28_19175.
5,6-Dihydrouracil <=> 3-Ureidopropionate. 5,6-Dihydrouracil + H2O <=> 3-Ureidopropionate (R02269, EC 3.5.2.2). Catalysed by dihydropyrimidinase: BB28_14055.
3-Ureidopropionate <=> beta-Alanine. 3-Ureidopropionate + H2O <=> beta-Alanine + CO2 + Ammonia (R00905, EC 3.5.1.6). Catalysed by beta-ureidopropionase: BB28_14060.
3-Aminopropanal => beta-Alanine. 3-Aminopropanal + NAD+ + H2O <=> beta-Alanine + NADH + H+ (R00904, EC 1.2.1.3). Catalysed by aldehyde dehydrogenase (NAD+): BB28_06045, BB28_22945, BB28_23505.
4-Aminobutyraldehyde => 4-Aminobutanoate. 4-Aminobutyraldehyde + NAD+ + H2O <=> 4-Aminobutanoate + NADH + H+ (R02549, EC 1.2.1.3). Catalysed by aldehyde dehydrogenase (NAD+): BB28_06045, BB28_22945, BB28_23505.
1,3-Diaminopropane => 3-Aminopropanal. 1,3-Diaminopropane + Oxygen + H2O <=> 3-Aminopropanal + Ammonia + Hydrogen peroxide (R03139, EC 1.4.3.21). Catalysed by primary-amine oxidase: BB28_21655.
